Pathway: Drug metabolism - other enzymes - Plutella xylostella (diamondback moth)
KEGG pathway pxy00983
Organism: Plutella xylostella (diamondback moth) (Eukaryotes > Animals > Insects > Lepidoptera)
Derived from the reference map by orthology, which does not show that the pathway is active here.
Class: Metabolism > Xenobiotics biodegradation and metabolism

Reactions
- 5'-Deoxy-5-fluorocytidine => Doxifluridine (JP19/INN). 5'-Deoxy-5-fluorocytidine + H2O <=> 5'-Deoxy-5-fluorouridine + Ammonia (R08221, EC 3.5.4.5). Catalysed by cytidine deaminase: LOC105390803 (105390803).
- Fluorouracil (JP19/USP/INN) => 5,6-Dihydro-5-fluorouracil. 5-FU + NADPH + H+ <=> 5,6-Dihydro-5-fluorouracil + NADP+ (R08226, EC 1.3.1.2). Catalysed by dihydropyrimidine dehydrogenase (NADP+): su(r) (105388988).
- 5,6-Dihydro-5-fluorouracil => alpha-Fluoro-beta-ureidopropionic acid. 5,6-Dihydro-5-fluorouracil + H2O <=> alpha-Fluoro-beta-ureidopropionic acid (R08227, EC 3.5.2.2). Catalysed by dihydropyrimidinase: CRMP (105381172).
- alpha-Fluoro-beta-ureidopropionic acid => alpha-Fluoro-beta-alanine. alpha-Fluoro-beta-ureidopropionic acid + H2O <=> alpha-Fluoro-beta-alanine + CO2 + Ammonia (R08228, EC 3.5.1.6). Catalysed by beta-ureidopropionase: LOC105382781 (105382781), LOC105385402 (105385402), LOC105385403 (105385403).
- Fluorouracil (JP19/USP/INN) <=> 5-Fluorouridine. 5-FU + alpha-D-Ribose 1-phosphate <=> 5-Fluorouridine + Orthophosphate (R08229, EC 2.4.2.3). Catalysed by uridine phosphorylase: LOC105386797 (105386797), LOC105394482 (105394482).
- 5-Fluorouridine => 5-Fluorouridine monophosphate. 5-Fluorouridine + ATP <=> 5-Fluorouridine monophosphate + ADP (R08232, EC 2.7.1.48). Catalysed by uridine kinase: l(2)k01209 (105385291), Uck (105393711).
- 5-Fluorouridine monophosphate => 5-Fluorouridine diphosphate. ATP + 5-Fluorouridine monophosphate <=> ADP + 5-Fluorouridine diphosphate (R11891, EC 2.7.4.14). Catalysed by UMP-CMP kinase: Dak1 (105390962).
- 5-Fluorouridine diphosphate => 5-Fluorodeoxyuridine diphosphate. 5-Fluorodeoxyuridine diphosphate + Thioredoxin disulfide + H2O <=> 5-Fluorouridine diphosphate + Thioredoxin (R11893, EC 1.17.4.1). Catalysed by ribonucleoside-diphosphate reductase subunit M1: RnrL (105393854); ribonucleoside-diphosphate reductase subunit M2: LOC105380993 (105380993), RnrS (105382587), LOC125491373 (125491373), LOC125491374 (125491374), LOC125491375 (125491375), LOC125491376 (125491376), LOC125491377 (125491377), LOC125491378 (125491378), LOC125491379 (125491379), LOC125491380 (125491380), LOC125491381 (125491381), LOC125491382 (125491382), LOC125491383 (125491383).
- 5-Fluorodeoxyuridine diphosphate => 5-Fluorodeoxyuridine triphosphate. ATP + 5-Fluorodeoxyuridine diphosphate <=> ADP + 5-Fluorodeoxyuridine triphosphate (R11895, EC 2.7.4.6). Catalysed by nucleoside-diphosphate kinase: awd (105386135), nmdyn-D7 (105389292), 105389293.
- 5-Fluorodeoxyuridine triphosphate => 5-Fluorodeoxyuridine monophosphate. 5-Fluorodeoxyuridine triphosphate + H2O <=> 5-Fluorodeoxyuridine monophosphate + Diphosphate (R11896, EC 3.6.1.23). Catalysed by dUTP diphosphatase: dUTPase (105383380).
- 5-Fluorodeoxyuridine monophosphate => 5-Fluorodeoxyuridine diphosphate. ATP + 5-Fluorodeoxyuridine monophosphate <=> ADP + 5-Fluorodeoxyuridine diphosphate (R11892, EC 2.7.4.14). Catalysed by UMP-CMP kinase: Dak1.
- 5-Fluorouridine diphosphate => 5-Fluorouridine triphosphate. ATP + 5-Fluorouridine diphosphate <=> ADP + 5-Fluorouridine triphosphate (R11894, EC 2.7.4.6). Catalysed by nucleoside-diphosphate kinase: awd, nmdyn-D7, 105389293.
- Fluorouracil (JP19/USP/INN) => 5-Fluorouridine monophosphate. 5-FU + 5-Phospho-alpha-D-ribose 1-diphosphate <=> 5-Fluorouridine monophosphate + Diphosphate (R08231, EC 2.4.2.10). Catalysed by uridine monophosphate synthetase: r-l (105395055).
- Mercaptopurine (INN) => 6-Thiourate. 6-Mercaptopurine + 2 H2O + 2 Oxygen <=> 6-Thiourate + 2 Hydrogen peroxide (R08235, EC 1.17.3.2). Catalysed by xanthine dehydrogenase/oxidase: LOC105383538 (105383538), Xdh2 (105384208), LOC105383938 (105383938), LOC105389900 (105389900), LOC105392377 (105392377), LOC105390506 (105390506), LOC119692688 (119692688), LOC105394926 (105394926), LOC105397674 (105397674).
- 6-Thioinosine-5'-monophosphate => 6-Thioxanthine 5'-monophosphate. 6-Thioinosine-5'-monophosphate + NAD+ + H2O <=> 6-Thioxanthine 5'-monophosphate + NADH + H+ (R08240, EC 1.1.1.205). Catalysed by IMP dehydrogenase: ras (105387582).
- 6-Thioxanthine 5'-monophosphate => 6-Thioguanosine monophosphate. 6-Thioxanthine 5'-monophosphate + ATP + L-Glutamine + H2O <=> 6-Thioguanosine monophosphate + AMP + Diphosphate + L-Glutamate (R08244, EC 6.3.5.2). Catalysed by GMP synthase (glutamine-hydrolysing): bur (105393083).
- 6-Mercaptopurine ribonucleoside triphosphate => 6-Thioinosine-5'-monophosphate. 6-Mercaptopurine ribonucleoside triphosphate + H2O <=> 6-Thioinosine-5'-monophosphate + Diphosphate (R08243, EC 3.6.1.66). Catalysed by XTP/dITP diphosphohydrolase: 105386308.
- Hepatotoxins => R-S-Glutathione. Hepatotoxins + Glutathione <=> R-S-Glutathione (R11905, EC 2.5.1.18). Catalysed by glutathione S-transferase: 105395140, GSTe6 (105382889), 105384553, 105388560, 105392138, 105389537, 105389539, 105395132, GSTt1 (105394254), 105387805, gfzf (105397169), 105384552, 105386021, 105384035, 119690344.
- SN-38 => SN38 glucuronide. SN-38 + UDP-glucuronate <=> SN38 glucuronide + UDP (R08259, EC 2.4.1.17). Catalysed by glucuronosyltransferase: 105380880, 105389450, UGT47A1 (105398442), 105380069, 105383937, 105383038, 105383040, 105383409, Ugt2 (105382331), 105391951, 105392894, 105393944, 105393950, 105393144, 105389540, 105388828, UGT46A2 (105390078), 105393312, 119690826, 119691229, 119693312, 125489855.
- SN38 glucuronide => SN-38. SN38 glucuronide + H2O <=> SN-38 + D-Glucuronate (R08260, EC 3.2.1.31). Catalysed by beta-glucuronidase: 105383707.
